Chromatin organisation > post-translational histone modification > histone lysine methylation > class-I histone methyltransferase activities > PRC2 histone methylation complex > associated protein factors > histone H3 methylation reader (PWO)
Capsicum annuum, MapMan bin assignment (PLAZA 5.0)

Identifier: 12.3.3.2.1.2.6
Parent bin: Chromatin organisation > post-translational histone modification > histone lysine methylation > class-I histone methyltransferase activities > PRC2 histone methylation complex > associated protein factors

Genes assigned to this bin (4):
CAN.G773.7 CAN.G303.72 CAN.G65.133 CAN.G1668.4
